Organism: Mus musculus (translated from human by orthology)

Regulation collected from pathway and interaction resources:
- Spdef (SAM pointed domain-containing Ets transcription factor) induces transcription of [this gene product] [TRRUST; PMID 19786015]

Target: Retnlb
Identifier: A0A0R4J042